Sulfur metabolism - Tigriopus californicus (tidepool copepod)
KEGG pathway tcf00920
Organism: Tigriopus californicus (tidepool copepod) (Eukaryotes > Animals > other Arthropods > Crustaceans)
Derived from the reference map by orthology, which does not show that the pathway is active here.
Only part of this genome's gene assignments is listed here.
Class: Metabolism > Energy metabolism

Sulfur is an essential element for life and the metabolism of organic sulfur compounds plays an important role in the global sulfur cycle. Sulfur occurs in various oxidation states ranging from +6 in sulfate to -2 in sulfide (H2S). Sulfate reduction can occur in both an energy consuming assimilatory pathway and an energy producing dissimilatory pathway. The assimilatory pathway, which is found in a wide range of organisms, produces reduced sulfur compounds for the biosynthesis of S-containing amino acids and does not lead to direct excretion of sulfide. In the dissimilatory pathway, which is restricted to obligatory anaerobic bacterial and archaeal lineages, sulfate (or sulfur) is the terminal electron acceptor of the respiratory chain producing large quantities of inorganic sulfide. Both pathways start from the activation of sulfate by reaction with ATP to form adenylyl sulfate (APS). In the assimilatory pathway APS is converted to 3'-phosphoadenylyl sulfate (PAPS) and then reduced to sulfite, and sulfite is further reduced to sulfide by the assimilatory sulfite reductase. In the dissimilatory pathway APS is directly reduced to sulfite, and sulfite is further reduced to sulfide by the dissimilatory sulfite reductase. The capacity for oxidation of sulfur is quite widespread among bacteria and archaea, comprising phototrophs and chemolithoautotrophs. The SOX (sulfur-oxidation) system is a well-known sulfur oxidation pathway and is found in both photosynthetic and non-photosynthetic sulfur-oxidizing bacteria. Green sulfur bacteria and purple sulfur bacteria carry out anoxygenic photosynthesis with reduced sulfur compounds such as sulfide and elemental sulfur, as well as thiosulfate (in some species with the SOX system), as the electron donor for photoautotrophic growth. In some chemolithoautotrophic sulfur oxidizers (such as Thiobacillus denitrificans), it has been suggested that dissimilatory sulfur reduction enzymes operate in the reverse direction, forming a sulfur oxidation pathway from sulfite to APS and then to sulfate.

Reactions
Sulfate <=> Adenylyl sulfate. ATP + Sulfate <=> Diphosphate + Adenylyl sulfate (R00529, EC 2.7.7.4). Catalysed by 3'-phosphoadenosine 5'-phosphosulfate synthase: 131889416, Papss (131891622).
Adenylyl sulfate => 3'-Phosphoadenylyl sulfate. ATP + Adenylyl sulfate <=> ADP + 3'-Phosphoadenylyl sulfate (R00509, EC 2.7.1.25). Catalysed by adenylylsulfate kinase: 131891688; 3'-phosphoadenosine 5'-phosphosulfate synthase: 131889416, Papss.
3'-Phosphoadenylyl sulfate => Adenylyl sulfate. 3'-Phosphoadenylyl sulfate + H2O <=> Adenylyl sulfate + Orthophosphate (R00508, EC 3.1.3.7). Catalysed by 3'(2'), 5'-bisphosphate nucleotidase: 131884717; Golgi-resident PAP phosphatase: 131882621.
Sulfite => Sulfate. Sulfite + Oxygen + H2O <=> Sulfate + Hydrogen peroxide (R00533, EC 1.8.3.1). Catalysed by sulfite oxidase: shop (131884674).
Hydrogen sulfide => S-Sulfanylglutathione. Hydrogen sulfide + Glutathione + Quinone <=> S-Sulfanylglutathione + Hydroquinone (R11929, EC 1.8.5.8). Catalysed by eukaryotic sulfide quinone oxidoreductase: Sqor (131881785).
S-Sulfanylglutathione => Sulfite. S-Sulfanylglutathione + Oxygen + H2O <=> Glutathione + Sulfite (R08678, EC 1.13.11.18). Catalysed by sulfur dioxygenase: 131890323.
Methanethiol => Hydrogen sulfide. Methanethiol + Oxygen + H2O <=> Hydrogen sulfide + Formaldehyde + Hydrogen peroxide (R01851, EC 1.8.3.4). Catalysed by methanethiol oxidase: 131876799.
